Organism: Vibrio alginolyticus NBRC 15630 = ATCC 17749. Proteins placed by automatic annotation (unreviewed entries).

Member: phosphogluconate dehydratase (EC 4.2.1.12). Genes: edd (N646_2243, A0A2I3CDD5)
  6-phospho-D-gluconate = 2-dehydro-3-deoxy-6-phospho-D-gluconate + H2O [RHEA:17277]

Pathway: Entner-Doudoroff pathway (carbohydrate metabolism) in Vibrio alginolyticus NBRC 15630 = ATCC 17749.
